Acinetobacter baumannii AB34299
===============================

Carbohydrate-active enzymes of this genome, by CAZy family (locus or protein name [GenBank protein]).
Taxonomy ID: 470
Lineage: cellular organisms; Bacteria; Pseudomonadati; Pseudomonadota; Gammaproteobacteria; Moraxellales; Moraxellaceae; Acinetobacter; Acinetobacter calcoaceticus/baumannii complex
Glycoside Hydrolases (GH) in 14 proteins; GlycosylTransferases (GT) in 23 proteins; Carbohydrate Esterases (CE) in 2 proteins; Carbohydrate-Binding Modules (CBM) in 4 proteins

GH3 (1): AXK18_05895 [AQU56496.1]
GH23 (5): AXK18_07685 [AQU58765.1]; AXK18_10960 [AQU57401.1]; AXK18_12645 [AQU57687.1]; AXK18_18585 [AQU58854.1]; AXK18_12660 [AQU57690.1]
GH23+CBM50+CBM50+CBM50+CBM50+CBM50+CBM50+CBM50+CBM50 (1): AXK18_02275 [AQU55855.1]
GH25 (1): AXK18_07640 [AQU56815.1]
GH103 (2): AXK18_08555 [AQU56967.1]; AXK18_14200 [AQU57971.1]
GH108 (2): AXK18_01800 [AQU55771.1]; AXK18_02400 [AQU58740.1]
GHnc (2): AXK18_13110 [AQU57772.1]; AXK18_14195 [AQU57970.1]
GT2 (7): AXK18_12815 [AQU57718.1]; AXK18_14650 (fragment) [AQU58051.1]; AXK18_03225 [AQU56028.1]; AXK18_13315 [AQU57809.1]; AXK18_05780 [AQU56476.1]; AXK18_14645 (fragment) [AQU58050.1]; AXK18_08280 [AQU56924.1]
GT4 (6): AXK18_08265 [AQU56921.1]; AXK18_11370 [AQU57464.1]; AXK18_06215 [AQU56556.1]; AXK18_08260 [AQU56920.1]; AXK18_08275 [AQU56923.1]; AXK18_05885 [AQU56494.1]
GT19 (1): AXK18_17745 [AQU58615.1]
GT20 (1): AXK18_04495 [AQU56250.1]
GT28 (1): AXK18_09375 (MurG) [AQU57116.1]
GT30 (1): AXK18_09495 [AQU57138.1]
GT51 (3): AXK18_14375 [AQU58003.1]; AXK18_02980 [AQU55982.1]; AXK18_10095 [AQU57241.1]
GT119 (2): AXK18_14205 [AQU57972.1]; AXK18_07125 [AQU56718.1]
GT134 (1): AXK18_08270 [AQU56922.1]
CE4 (1): AXK18_09305 [AQU57102.1]
CE11 (1): AXK18_09405 [AQU57122.1]
CBM50 (3): AXK18_07755 [AQU56831.1]; AXK18_04410 [AQU56233.1]; AXK18_13600 [AQU57864.1]